PI3K-Akt signaling pathway - Lagenorhynchus albirostris (white-beaked dolphin)
KEGG pathway lalb04151
Organism: Lagenorhynchus albirostris (white-beaked dolphin) (Eukaryotes > Animals > Mammals > Artiodactyla)
Projected from a reference pathway through KEGG orthologs, so not all of it need apply to this organism.
Class: Environmental Information Processing > Signal transduction

Interactions and regulation (reference wiring, genes placed by orthology):
  Key: -> activation, -| inhibition, => induced expression, =| repressed expression, --- binding, -+- dissociation, ..> indirect effect, -/- lost interaction, ... state change.
  STK11 -> PRKAA2/PRKAA1
  PRKAA2/PRKAA1 -> the complex of TSC2 + TSC1
  the complex of TSC2 + TSC1 -| RHEB/132527839 [RHEB]
  RHEB/132527839 [RHEB] -> the complex of RPTOR + MTOR + MLST8
  the complex of RPTOR + MTOR + MLST8 -| EIF4EBP1 (phosphorylation)
  EIF4EBP1 -| EIF4E1B/EIF4E/EIF4E2
  AMP -> PRKAA2/PRKAA1
  DDIT4 -> the complex of TSC2 + TSC1 (indirect effect)
  MTOR -> RPS6KB1/RPS6KB2 (phosphorylation)
  RPS6KB1/RPS6KB2 -> EIF4B/132513243 [EIF4B]; RPS6 (phosphorylation)
  EGF group (EGF, TGFA, EREG, AREG, FGF1, FGF2, FGF8, FGF9, FGF20, FGF16, FGF10, FGF22, FGF18, FGF5, FGF7, FGF17, FGF3, FGF4, FGF6, FGF19, FGF21, FGF23, NGF, BDNF, NTF3, NTF4, INS, IGF1, IGF2, PDGFA, PDGFB, PDGFC, PDGFD, CSF1, KITLG, FLT3LG, VEGFA, VEGFB, PGF, VEGFC, VEGFD, HGF, ANGPT1, ANGPT2, ANGPT4, EFNA1, EFNA3, EFNA4, EFNA5, EFNA2, GDNF, NRTN, ARTN, PSPN) -> EGFR group (EGFR, ERBB2, ERBB3, ERBB4, FGFR1, FGFR2, FGFR3, FGFR4, NGFR, NTRK1, NTRK2, INSR, IGF1R, PDGFRA, PDGFRB, CSF1R, KIT, FLT3, FLT4, KDR, MET, TEK, EPHA2, RET)
  EGFR group -> GRB2; IRS1
  GRB2 -> SOS2/SOS1
  SOS2/SOS1 -> HRAS group (HRAS, KRAS, NRAS, 132518481 [HRAS])
  HRAS group -> RAF1; PIK3CD group (PIK3CD, PIK3CB, PIK3CA, PIK3R3, PIK3R1, PIK3R2)
  RAF1 -> MAP2K1/MAP2K2 (phosphorylation)
  MAP2K1/MAP2K2 -> MAPK3/MAPK1 (phosphorylation)
  PIK3CD group -> Phosphatidylinositol-3,4,5-trisphosphate
  Phosphatidylinositol-3,4,5-trisphosphate -> PDPK1; AKT3/AKT2/AKT1
  PDPK1 -> RPS6KB1/RPS6KB2; PRKCA; PKN1/PKN2; SGK1/SGK3/132530626 [SGK1]; AKT3/AKT2/AKT1 (phosphorylation)
  AKT3/AKT2/AKT1 -> NOS3; CREB1 group (CREB1, ATF2, ATF4, CREB3L4, CREB3L3, CREB3, CREB3L2, CREB3L1, CREB5, ATF6B); IKBKG/CHUK/IKBKB; MDM2 (phosphorylation)
  AKT3/AKT2/AKT1 -| RAF1; GSK3B; CDKN1A; CDKN1B; FOXO3; BAD; CASP9; the complex of TSC2 + TSC1; NR4A1 (phosphorylation)
  AKT3/AKT2/AKT1 is linked to BRCA1 (relation type not given)
  GSK3B -| GYS1/GYS2; MYC; CCND1 (phosphorylation)
  CDKN1B -| the complex of CDK2/CDK4/CDK6 + CCND1 group (CCND1, CCND2, CCND3, CCNE2, CCNE1)
  CDKN1A -| the complex of CDK2/CDK4/CDK6 + CCND1 group
  BAD -| BCL2L1; BCL2
  FOXO3 => CDKN1B; RBL2; PCK1/PCK2; G6PC3/G6PC1/G6PC2; FASLG; BCL2L11
  NR4A1 -| RXRA; BCL2
  IKBKG/CHUK/IKBKB -> NFKB1/RELA (indirect effect)
  NFKB1/RELA => BCL2L1; MYB
  CREB1 group => BCL2; MCL1/132528895 [MCL1]
  MDM2 -| TP53
  IRS1 -> PIK3CD group
  TLR4/132519720 [TLR2] -> RAC1/132514445 [RAC1]
  RAC1/132514445 [RAC1] -> PIK3CD group
  PPP2CB group (PPP2CB, PPP2CA, PPP2R1A, PPP2R1B, PPP2R2D, PPP2R2B, PPP2R2C, PPP2R2A, PPP2R3B, PPP2R3C, PPP2R3A, PPP2R5A, PPP2R5E, PPP2R5B, PPP2R5C, PPP2R5D) -| AKT3/AKT2/AKT1 (dephosphorylation)
  PRL group (PRL, OSM, IL2, IL6, IL4, IL7, IFNB1, EPO, CSF3, 132510736 [GH], 132517895 [IL3], 132522930 [IFNA], 132523670 [IFNA], 132523675 [IFNA], 132523677 [IFNA], 132523688 [IFNA]) -> the complex of GHR group (GHR, PRLR, OSMR, IL2RA, IL2RB, IL2RG, IL3RA, IL6R, IL4R, IL7R, IFNAR1, IFNAR2, EPOR, CSF3R) + JAK1/JAK2/JAK3
  the complex of CD19 + PIK3AP1 -> PIK3CD group
  SYK -> CD19 (phosphorylation)
  JAK1/JAK2/JAK3 -> PIK3CD group
  THEM4 -| AKT3/AKT2/AKT1
  VWF group (VWF, THBS1, THBS3, THBS4, COMP, THBS2, LAMC1, LAMB1, LAMA2, LAMA1, FN1, COL1A1, COL1A2, COL2A1, COL4A2, COL4A1, COL4A5, COL4A3, COL4A4, COL6A5, COL6A6, COL6A1, COL6A2, COL6A3, COL9A3, COL9A2, COL9A1, LAMA3, LAMA5, LAMA4, LAMB2, LAMB3, LAMB4, LAMC2, LAMC3, CHAD, RELN, SPP1, VTN, TNR, TNN, TNC, TNXB, IBSP, 132513581 [COL4A]) -> the complex of ITGA2B group (ITGA2B, ITGA1, ITGA2, ITGA3, ITGA4, ITGA5, ITGA6, ITGAV, ITGA7, ITGA8, ITGA9, ITGA10, ITGA11) + ITGB1 group (ITGB1, ITGB3, ITGB4, ITGB5, ITGB6, ITGB7, ITGB8) + PTK2
  PTK2 -> PIK3CD group
  MAGI1/MAGI2 -> PTEN
  PTEN -| Phosphatidylinositol-3,4,5-trisphosphate (dephosphorylation)
  the complex of HSP90AA1 group (HSP90AA1, HSP90AB1, HSP90B1, 132518170 [HSP90A], 132523792 [HSP90A], 132504395 [HSP90B]) + CDC37/132519055 [CDC37] -> AKT3/AKT2/AKT1
  CRTC2 -> AKT3/AKT2/AKT1 (phosphorylation)
  PHLPP2/PHLPP1 -| AKT3/AKT2/AKT1 (dephosphorylation)
  TCL1A/TCL1B -> AKT3/AKT2/AKT1
  YWHAB group (YWHAB, YWHAZ, YWHAQ, YWHAE, YWHAH, YWHAG, 132510818 [YWHAB_Q_Z], 132529725 [YWHAB_Q_Z], 132523442 [YWHAG_H], 132528922 [YWHAG_H]) -| FOXO3; BAD
  the complex of GNB1 group (GNB1, GNB2, GNB5, GNG3, GNG4, GNG7, GNG8, GNG10, GNG11, GNG12, GNG14, GNG13, GNGT1, GNGT2, 132510157 [GNG10]) + F2R group (F2R, CHRM1, CHRM2, LPAR1, LPAR2, LPAR3, LPAR4, LPAR5, LPAR6) -> PIK3CG/PIK3R6/PIK3R5
  PIK3CG/PIK3R6/PIK3R5 -> Phosphatidylinositol-3,4,5-trisphosphate

Genes:
  GYS1 (132510411): glycogen synthase [K00693; EC 2.4.1.11]
  GYS2 (132529082): glycogen synthase [K00693; EC 2.4.1.11]
  PIK3CD (132515254): phosphatidylinositol-4,5-bisphosphate 3-kinase catalytic subunit alpha/beta/delta [K00922; EC 2.7.1.153]
  PIK3CB (132520904): phosphatidylinositol-4,5-bisphosphate 3-kinase catalytic subunit alpha/beta/delta [K00922; EC 2.7.1.153]
  PIK3CA (132521007): phosphatidylinositol-4,5-bisphosphate 3-kinase catalytic subunit alpha/beta/delta [K00922; EC 2.7.1.153]
  G6PC3 (132510849): glucose-6-phosphatase [K01084; EC 3.1.3.9]
  G6PC1 (132512044): glucose-6-phosphatase [K01084; EC 3.1.3.9]
  G6PC2 (132521787): glucose-6-phosphatase [K01084; EC 3.1.3.9]
  PTEN (132506928): (RefSeq) phosphatidylinositol 3,4,5-trisphosphate 3-phosphatase and dual-specificity protein phosphatase PTEN [K01110; EC 3.1.3.16, 3.1.3.48, 3.1.3.67]
  PCK1 (132505724): phosphoenolpyruvate carboxykinase (GTP) [K01596; EC 4.1.1.32]
  PCK2 (132517590): phosphoenolpyruvate carboxykinase (GTP) [K01596; EC 4.1.1.32]
  CDK4 (132529369): cyclin-dependent kinase 4 [K02089; EC 2.7.11.22]
  CDK6 (132524719): cyclin-dependent kinase 6 [K02091; EC 2.7.11.22]
  BAD (132525683): Bcl-2-antagonist of cell death [K02158]
  BCL2 (132532330): (RefSeq) apoptosis regulator Bcl-2 isoform X1 [K02161]
  CDK2 (132529449): cyclin-dependent kinase 2 [K02206; EC 2.7.11.22]
  MCL1 (132514394): myeloid leukemia cell differntiation protein MCL-1 [K02539]
  132528895: myeloid leukemia cell differntiation protein MCL-1 [K02539]
  NFKB1 (132519670): nuclear factor NF-kappa-B p105 subunit [K02580]
  NGF (132516010): nerve growth factor, beta [K02582]
  NGFR (132510896): tumor necrosis factor receptor superfamily member 16 [K02583]
  PIK3R3 (132514819): phosphoinositide-3-kinase regulatory subunit alpha/beta/delta [K02649]
  PIK3R1 (132516864): phosphoinositide-3-kinase regulatory subunit alpha/beta/delta [K02649]
  PIK3R2 (132517475): phosphoinositide-3-kinase regulatory subunit alpha/beta/delta [K02649]
  PRKCA (132511773): classical protein kinase C alpha type [K02677; EC 2.7.11.13]
  132518481: GTPase HRas [K02833]
  HRAS (132525489): GTPase HRas [K02833]
  RPS6 (132523661): small ribosomal subunit protein eS6 [K02991]
  GSK3B (132521175): glycogen synthase kinase 3 beta [K03083; EC 2.7.11.26]
  SOS2 (132516433): son of sevenless [K03099]
  SOS1 (132531041): son of sevenless [K03099]
  NTRK1 (132515920): neurotrophic tyrosine kinase receptor type 1 [K03176; EC 2.7.10.1]
  132513243: translation initiation factor 4B [K03258]
  EIF4B (132529529): translation initiation factor 4B [K03258]
  EIF4E1B (132518434): translation initiation factor 4E [K03259]
  EIF4E (132519653): translation initiation factor 4E [K03259]
  EIF4E2 (132522010): translation initiation factor 4E [K03259]
  PPP2R1A (132509767): (RefSeq) serine/threonine-protein phosphatase 2A 65 kDa regulatory subunit A alpha isoform isoform X1 [K03456]
  PPP2R1B (132526295): (RefSeq) serine/threonine-protein phosphatase 2A 65 kDa regulatory subunit A beta isoform isoform X1 [K03456]
  VWF (132530057): von Willebrand factor [K03900]
  F2R (132518113): coagulation factor II (thrombin) receptor [K03914]
  132518170: LOW QUALITY PROTEIN: heat shock protein HSP 90-beta-like [K04079]
  132523792: heat shock protein HSP 90-beta-like [K04079]
  HSP90AA1 (132525598): (RefSeq) heat shock protein HSP 90-alpha [K04079]
  HSP90AB1 (132527381): (RefSeq) heat shock protein HSP 90-beta [K04079]
  CHRM1 (132525125): muscarinic acetylcholine receptor M1 [K04129]
  CHRM2 (132524113): muscarinic acetylcholine receptor M2 [K04130]
  LPAR6 (132508565): lysophosphatidic acid receptor 6 [K04273]
  LPAR4 (132513740): lysophosphatidic acid receptor 4 [K04275]
  LPAR1 (132522788): lysophosphatidic acid receptor 1 [K04289]
  LPAR2 (132518670): lysophosphatidic acid receptor 2 [K04291]
  LPAR3 (132514662): lysophosphatidic acid receptor 3 [K04294]
  GNG12 (132514702): guanine nucleotide-binding protein G(I)/G(S)/G(O) subunit gamma-12 [K04347]
  GNG14 (132518672): guanine nucleotide-binding protein G(I)/G(S)/G(O) subunit gamma-12 [K04347]
  PPP2R2D (132507499): (RefSeq) serine/threonine-protein phosphatase 2A 55 kDa regulatory subunit B delta isoform isoform X1 [K04354]
  PPP2R2B (132518514): (RefSeq) serine/threonine-protein phosphatase 2A 55 kDa regulatory subunit B beta isoform isoform X1 [K04354]
  PPP2R2C (132519677): (RefSeq) protein phosphatase 2, regulatory subunit B, gamma isoform X1 [K04354]
  PPP2R2A (132523875): (RefSeq) serine/threonine-protein phosphatase 2A 55 kDa regulatory subunit B alpha isoform isoform X1 [K04354]
  BDNF (132525204): brain-derived neurotrophic factor [K04355]
  NTF3 (132530060): neurotrophin 3 [K04356]
  EGF (132519463): epidermal growth factor [K04357]
  FGF8 (132507133): fibroblast growth factor [K04358]
  FGF9 (132508875): fibroblast growth factor [K04358]
  FGF20 (132512705): fibroblast growth factor [K04358]
  FGF16 (132513636): fibroblast growth factor [K04358]
  FGF10 (132518041): fibroblast growth factor [K04358]
  FGF22 (132518499): fibroblast growth factor [K04358]
  FGF18 (132518588): fibroblast growth factor [K04358]
  FGF5 (132519267): fibroblast growth factor [K04358]
  FGF7 (132520875): fibroblast growth factor [K04358]
  FGF17 (132523011): fibroblast growth factor [K04358]
  FGF3 (132526587): fibroblast growth factor [K04358]
  FGF4 (132526588): fibroblast growth factor [K04358]
  FGF6 (132530069): fibroblast growth factor [K04358]
  PDGFA (132505226): platelet-derived growth factor subunit A [K04359]
  NTRK2 (132523758): neurotrophic tyrosine kinase receptor type 2 [K04360; EC 2.7.10.1]
  EGFR (132524903): epidermal growth factor receptor [K04361; EC 2.7.10.1]
  FGFR1 (132512743): fibroblast growth factor receptor 1 [K04362; EC 2.7.10.1]
  PDGFRA (132519840): platelet-derived growth factor receptor alpha [K04363; EC 2.7.10.1]
  GRB2 (132511727): growth factor receptor-bound protein 2 [K04364]
  RAF1 (132526780): RAF proto-oncogene serine/threonine-protein kinase [K04366; EC 2.7.11.1]
  MAP2K1 (132522244): mitogen-activated protein kinase kinase 1 [K04368; EC 2.7.12.2]
  MAP2K2 (132517752): mitogen-activated protein kinase kinase 2 [K04369; EC 2.7.12.2]
  MAPK3 (132504703): mitogen-activated protein kinase 1/3 [K04371; EC 2.7.11.24]
  MAPK1 (132532361): mitogen-activated protein kinase 1/3 [K04371; EC 2.7.11.24]
  ATF4 (132529576): cyclic AMP-dependent transcription factor ATF-4 [K04374]
  MYC (132507886): Myc proto-oncogene protein [K04377]
  PPP2CB (132512585): (RefSeq) serine/threonine-protein phosphatase 2A catalytic subunit beta isoform isoform X1 [K04382; EC 3.1.3.16]
  PPP2CA (132517065): (RefSeq) serine/threonine-protein phosphatase 2A catalytic subunit alpha isoform [K04382; EC 3.1.3.16]
  FASLG (132515835): tumor necrosis factor ligand superfamily member 6 [K04389]
  RAC1 (132504801): Ras-related C3 botulinum toxin substrate 1 [K04392]
  132514445: Ras-related C3 botulinum toxin substrate 1 [K04392]
  CASP9 (132515209): (RefSeq) caspase-9 isoform X1 [K04399; EC 3.4.22.62]
  JAK2 (132523624): Janus kinase 2 [K04447; EC 2.7.10.2]
  ATF2 (132522285): cyclic AMP-dependent transcription factor ATF-2 [K04450]
  TP53 (132510669): tumor protein p53 [K04451]
  AKT3 (132508501): RAC serine/threonine-protein kinase [K04456; EC 2.7.11.1]
  AKT2 (132510312): RAC serine/threonine-protein kinase [K04456; EC 2.7.11.1]
  AKT1 (132520052): RAC serine/threonine-protein kinase [K04456; EC 2.7.11.1]
  NR4A1 (132529536): nuclear receptor subfamily 4 group A member 1 [K04465]
  CHUK (132507048): inhibitor of nuclear factor kappa-B kinase subunit alpha [K04467; EC 2.7.11.10]
  CCND1 (132525539): G1/S-specific cyclin-D1 [K04503]
  INS (132526579): insulin [K04526]
  INSR (132517699): insulin receptor [K04527; EC 2.7.10.1]
  GNB1 (132515330): guanine nucleotide-binding protein G(I)/G(S)/G(T) subunit beta-1 [K04536]
  GNB2 (132505531): guanine nucleotide-binding protein G(I)/G(S)/G(T) subunit beta-2 [K04537]
  GNB5 (132531466): guanine nucleotide-binding protein subunit beta-5 [K04539]
  GNG3 (132525723): guanine nucleotide-binding protein G(I)/G(S)/G(O) subunit gamma-3 [K04540]
  GNG4 (132507163): guanine nucleotide-binding protein G(I)/G(S)/G(O) subunit gamma-4 [K04541]
  GNG7 (132517821): guanine nucleotide-binding protein G(I)/G(S)/G(O) subunit gamma-7 [K04543]
  GNG8 (132509279): guanine nucleotide-binding protein G(I)/G(S)/G(O) subunit gamma-8 [K04544]
  132510157: guanine nucleotide-binding protein G(I)/G(S)/G(O) subunit gamma-10 [K04545]
  GNG10 (132523440): guanine nucleotide-binding protein G(I)/G(S)/G(O) subunit gamma-10 [K04545]
  GNG11 (132524723): guanine nucleotide-binding protein G(I)/G(S)/G(O) subunit gamma-11 [K04546]
  GNG13 (132506419): guanine nucleotide-binding protein G(I)/G(S)/G(O) subunit gamma-13 [K04547]
  GNGT1 (132524247): guanine nucleotide-binding protein G(T) subunit gamma-T1 [K04548]
  GNGT2 (132511673): guanine nucleotide-binding protein G(I)/G(S)/G(O) subunit gamma-T2 [K04549]
  BCL2L1 (132506110): (RefSeq) bcl-2-like protein 1 isoform X1 [K04570]
  THBS3 (132512869): thrombospondin 2/3/4/5 [K04659]
  THBS4 (132516919): thrombospondin 2/3/4/5 [K04659]
  COMP (132518665): thrombospondin 2/3/4/5 [K04659]
  THBS2 (132530368): thrombospondin 2/3/4/5 [K04659]
  RPS6KB1 (132511685): ribosomal protein S6 kinase beta [K04688; EC 2.7.11.1]
  RPS6KB2 (132525571): ribosomal protein S6 kinase beta [K04688; EC 2.7.11.1]
  RELA (132525632): transcription factor p65 [K04735]
  132517895: interleukin 3 [K04736]
  IL3RA (132513933): interleukin 3 receptor alpha [K04737]
  IL6R (132513386): interleukin 6 receptor [K05055]
  OSMR (132518863): oncostatin M receptor [K05057]
  CSF3R (132516276): granulocyte colony-stimulating factor receptor [K05061]
  IL2RA (132504031): interleukin 2 receptor alpha [K05068]
  IL2RB (132528832): interleukin 2 receptor beta [K05069]
  IL2RG (132513528): interleukin 2 receptor gamma [K05070]
  IL4R (132504734): interleukin 4 receptor [K05071]
  IL7R (132518005): interleukin 7 receptor [K05072]
  EPOR (132518687): erythropoietin receptor [K05079]
  GHR (132516796): growth hormone receptor [K05080]
  PRLR (132518852): prolactin receptor [K05081]
  ERBB2 (132511791): receptor tyrosine-protein kinase erbB-2 [K05083; EC 2.7.10.1]
  ERBB3 (132529433): receptor tyrosine-protein kinase erbB-3 [K05084; EC 2.7.10.1]
  ERBB4 (132522123): receptor tyrosine-protein kinase erbB-4 [K05085; EC 2.7.10.1]
  IGF1R (132523918): insulin-like growth factor 1 receptor [K05087; EC 2.7.10.1]
  PDGFRB (132517209): platelet-derived growth factor receptor beta [K05089; EC 2.7.10.1]
  CSF1R (132517208): macrophage colony-stimulating factor 1 receptor [K05090; EC 2.7.10.1]
  KIT (132519344): proto-oncogene tyrosine-protein kinase Kit [K05091; EC 2.7.10.1]
  FLT3 (132508987): fms-related tyrosine kinase 3 [K05092; EC 2.7.10.1]
  FGFR2 (132506718): fibroblast growth factor receptor 2 [K05093; EC 2.7.10.1]
  FGFR3 (132520086): fibroblast growth factor receptor 3 [K05094; EC 2.7.10.1]
  FGFR4 (132517323): fibroblast growth factor receptor 4 [K05095; EC 2.7.10.1]
  FLT4 (132517352): FMS-like tyrosine kinase 4 [K05097; EC 2.7.10.1]
  KDR (132519835): kinase insert domain protein receptor [K05098; EC 2.7.10.1]
  MET (132524620): proto-oncogene tyrosine-protein kinase Met [K05099; EC 2.7.10.1]
  EPHA2 (132515191): Eph receptor A2 [K05103; EC 2.7.10.1]
  TEK (132523702): endothelial-specific receptor tyrosine kinase [K05121; EC 2.7.10.1]
  RET (132507181): proto-oncogene tyrosine-protein kinase Ret [K05126; EC 2.7.10.1]
  IFNAR1 (132521308): interferon receptor 1 [K05130]
  IFNAR2 (132521306): interferon receptor 2 [K05131]
  IL6 (132524295): interleukin 6 [K05405]
  132522930: interferon alpha-1-like [K05414]
  132523670: interferon alpha-3-like [K05414]
  132523675: interferon alpha-1-like [K05414]
  132523677: interferon alpha-4-like [K05414]
  132523688: interferon alpha-3-like [K05414]
  IFNB1 (132522916): interferon beta [K05415]
  OSM (132504421): oncostatin-M [K05418]
  CSF3 (132510835): granulocyte colony-stimulating factor [K05423]
  IL2 (132519498): interleukin 2 [K05429]
  IL4 (132518235): interleukin 4 [K05430]
  IL7 (132508120): interleukin 7 [K05431]
  EPO (132505544): erythropoietin [K05437]
  132510736: growth hormone [K05438]
  PRL (132528221): prolactin [K05439]
  VEGFA (132527905): vascular endothelial growth factor A [K05448]
  VEGFC (132512678): vascular endothelial growth factor C/D [K05449]
  VEGFD (132513644): vascular endothelial growth factor C/D [K05449]
  PDGFC (132519604): platelet derived growth factor C/D [K05450]
  PDGFD (132525374): platelet derived growth factor C/D [K05450]
  GDNF (132518016): glial cell derived neurotrophic factor [K05452]
  CSF1 (132514546): macrophage colony-stimulating factor 1 [K05453]
  FLT3LG (132510234): fms-related tyrosine kinase 3 ligand [K05454]
  IGF1 (132528728): insulin-like growth factor 1 [K05459]
  HGF (132524306): hepatocyte growth factor [K05460]
  KITLG (132528884): KIT ligand [K05461]
  EFNA1 (132512924): ephrin-A [K05462]
  EFNA3 (132512975): ephrin-A [K05462]
  EFNA4 (132513005): ephrin-A [K05462]
  EFNA5 (132516978): ephrin-A [K05462]
  EFNA2 (132518762): ephrin-A [K05462]
  ANGPT1 (132507767): angiopoietin 1 [K05465]
  ANGPT2 (132512553): angiopoietin 2 [K05466]
  ANGPT4 (132506020): angiopoietin 4 [K05467]
  MAGI2 (132524349): atrophin-1 interacting protein 1 [K05629]
  MAGI1 (132526865): atrophin-1 interacting protein 3 (BAI1-associated protein 1) [K05631]
  LAMC1 (132510165): laminin, gamma 1 [K05635]
  LAMB1 (132524829): laminin, beta 1 [K05636]
  LAMA2 (132530455): laminin, alpha 1/2 [K05637]
  LAMA1 (132532206): laminin, alpha 1/2 [K05637]
  FN1 (132522118): fibronectin 1 [K05717]
  ITGB1 (132526779): integrin beta 1 [K05719]
  PTK2 (132508007): (RefSeq) focal adhesion kinase 1 isoform X1 [K05725; EC 2.7.10.2]
  SYK (132523000): spleen tyrosine kinase [K05855; EC 2.7.10.2]
  CREB1 (132522135): cyclic AMP-responsive element-binding protein 1 [K05870]
  PKN1 (132517589): serine/threonine-protein kinase N1 [K06071; EC 2.7.11.13]
  COL1A1 (132511880): collagen type I alpha [K06236]
  COL1A2 (132524724): collagen type I alpha [K06236]
  COL4A2 (132508996): collagen type IV alpha [K06237]
  COL4A1 (132508997): collagen type IV alpha [K06237]
  COL4A5 (132513430): collagen type IV alpha [K06237]
  132513581: collagen type IV alpha [K06237]
  COL4A3 (132521620): collagen type IV alpha [K06237]
  COL4A4 (132522039): collagen type IV alpha [K06237]
  COL6A5 (132520446): collagen type VI alpha [K06238]
  COL6A6 (132520447): collagen type VI alpha [K06238]
  COL6A1 (132521390): collagen type VI alpha [K06238]
  COL6A2 (132521392): collagen type VI alpha [K06238]
  COL6A3 (132521988): collagen type VI alpha [K06238]
  LAMA3 (132504455): laminin, alpha 3/5 [K06240]
  LAMA5 (132504982): laminin, alpha 3/5 [K06240]
  LAMA4 (132530262): laminin, alpha 4 [K06241]
  LAMB2 (132527021): laminin, beta 2 [K06243]
  LAMB3 (132509521): laminin, beta 3 [K06244]
  LAMB4 (132524383): laminin, beta 4 [K06245]
  LAMC2 (132510143): laminin, gamma 2 [K06246]
  LAMC3 (132522730): laminin, gamma 3 [K06247]
  CHAD (132511196): chondroadherin [K06248]
  RELN (132524810): reelin [K06249; EC 3.4.21.-]
  SPP1 (132519171): secreted phosphoprotein 1 [K06250]
  VTN (132511140): vitronectin [K06251]
  TNR (132515821): tenascin [K06252]
  TNN (132515822): tenascin [K06252]
  TNC (132523409): tenascin [K06252]
  TNXB (132527455): tenascin [K06252]
  IBSP (132519635): integrin binding sialoprotein [K06253]
  PDPK1 (132504990): 3-phosphoinositide dependent protein kinase-1 [K06276; EC 2.7.11.1]
  CD19 (132505896): B-lymphocyte antigen CD19 [K06465]
  ITGA2B (132511329): (RefSeq) integrin alpha-IIb [K06476]
  ITGA1 (132516806): integrin alpha 1 [K06480]
  ITGA2 (132516809): integrin alpha 2 [K06481]
  ITGA3 (132512085): integrin alpha 3 [K06482]
  ITGA4 (132521736): integrin alpha 4 [K06483]
  ITGA5 (132529468): integrin alpha 5 [K06484]
  ITGA6 (132522296): integrin alpha 6 [K06485]
  ITGAV (132522241): integrin alpha V [K06487]
  ITGB3 (132511544): integrin beta 3 [K06493]
  ITGB4 (132510782): integrin beta 4 [K06525]
  ITGA7 (132529458): integrin alpha 7 [K06583]
  ITGA8 (132527197): integrin alpha 8 [K06584]
  ITGA9 (132527872): integrin alpha 9 [K06585]
  ITGA10 (132514438): integrin alpha 10 [K06586]
  ITGA11 (132531750): integrin alpha 11 [K06587]
  ITGB5 (132521138): integrin beta 5 [K06588]
  ITGB6 (132522350): integrin beta 6 [K06589]
  ITGB7 (132529518): integrin beta 7 [K06590]
  ITGB8 (132524291): integrin beta 8 [K06591]
  CDKN1B (132529832): cyclin-dependent kinase inhibitor 1B [K06624]
  CDKN1A (132527291): cyclin-dependent kinase inhibitor 1A [K06625]
  CCNE2 (132508346): G1/S-specific cyclin-E1 [K06626]
  CCNE1 (132509309): G1/S-specific cyclin-E1 [K06626]
  YWHAE (132511978): 14-3-3 protein epsilon [K06630]
  MDM2 (132529133): E3 ubiquitin-protein ligase Mdm2 [K06643; EC 2.3.2.27]
  PRKAA2 (132514743): 5'-AMP-activated protein kinase, catalytic alpha subunit [K07198; EC 2.7.11.31]
  PRKAA1 (132518866): 5'-AMP-activated protein kinase, catalytic alpha subunit [K07198; EC 2.7.11.31]
  MTOR (132515236): serine/threonine-protein kinase mTOR [K07203; EC 2.7.11.1]
  RPTOR (132510842): regulatory associated protein of mTOR [K07204]
  EIF4EBP1 (132512663): eukaryotic translation initiation factor 4E binding protein 1 [K07205]
  TSC1 (132523251): tuberous sclerosis 1 [K07206]
  TSC2 (132506371): (RefSeq) tuberin isoform X1 [K07207]
  RHEB (132524443): Ras homolog enriched in brain [K07208]
  132527839: Ras homolog enriched in brain [K07208]
  IKBKB (132512776): inhibitor of nuclear factor kappa-B kinase subunit beta [K07209; EC 2.7.11.10]
  IKBKG (132513395): inhibitor of nuclear factor kappa-B kinase subunit gamma [K07210]
  STK11 (132517837): serine/threonine-protein kinase 11 [K07298; EC 2.7.11.1]
  KRAS (132529771): GTPase KRas [K07827]
  NRAS (132514489): GTPase NRas [K07828]
  COL9A3 (132505537): collagen type IX alpha [K08131]
  COL9A2 (132516264): collagen type IX alpha [K08131]
  COL9A1 (132530627): collagen type IX alpha [K08131]
  MLST8 (132506443): target of rapamycin complex subunit LST8 [K08266]
  DDIT4 (132507415): DNA-damage-inducible transcript 4 [K08270]
  LPAR5 (132529194): lysophosphatidic acid receptor 5 [K08390]
  RXRA (132523236): retinoid X receptor alpha [K08524]
  TGFA (132531253): transforming growth factor, alpha [K08774]
  CREB5 (132524672): cyclic AMP-responsive element-binding protein 5 [K09047]
  CREB3L4 (132513521): cyclic AMP-responsive element-binding protein 3 [K09048]
  CREB3L3 (132517751): cyclic AMP-responsive element-binding protein 3 [K09048]
  CREB3 (132523542): cyclic AMP-responsive element-binding protein 3 [K09048]
  CREB3L2 (132524536): cyclic AMP-responsive element-binding protein 3 [K09048]
  CREB3L1 (132525177): cyclic AMP-responsive element-binding protein 3 [K09048]
  ATF6B (132527454): cyclic AMP-dependent transcription factor ATF-6 beta [K09049]
  FOXO3 (132530210): forkhead box protein O3 [K09408]
  MYB (132530746): transcriptional activator Myb [K09420]
  132504395: heat shock protein 90kDa beta [K09487]
  HSP90B1 (132528637): heat shock protein 90kDa beta [K09487]
  CDC37 (132517634): cell division cycle protein 37 [K09554]
  132519055: cell division cycle protein 37 [K09554]
  AREG (132519288): amphiregulin [K09782]
  EREG (132519289): epiregulin [K09784]
  CCND2 (132530070): G1/S-specific cyclin-D2 [K10151]
  CCND3 (132527331): G1/S-specific cyclin-D3 [K10152]
  132519720: toll-like receptor 2 [K10159]
  TLR4 (132523403): toll-like receptor 4 [K10160]
  TCL1A (132522669): T-cell leukemia/lymphoma 1A [K10167]
  BRCA1 (132512024): (RefSeq) breast cancer type 1 susceptibility protein isoform X1 [K10605; EC 2.3.2.27]
  JAK1 (132514721): Janus kinase 1 [K11217; EC 2.7.10.2]
  JAK3 (132517468): Janus kinase 3 [K11218; EC 2.7.10.2]
  PPP2R3B (132514100): (RefSeq) serine/threonine-protein phosphatase 2A regulatory subunit B'' subunit beta isoform X1 [K11583]
  PPP2R3C (132517070): (RefSeq) serine/threonine-protein phosphatase 2A regulatory subunit B'' subunit gamma isoform X1 [K11583]
  PPP2R3A (132520921): (RefSeq) serine/threonine-protein phosphatase 2A regulatory subunit B'' subunit alpha isoform X1 [K11583]
  PPP2R5A (132509680): (RefSeq) serine/threonine-protein phosphatase 2A 56 kDa regulatory subunit alpha isoform [K11584]
  PPP2R5E (132515329): (RefSeq) serine/threonine-protein phosphatase 2A 56 kDa regulatory subunit epsilon isoform isoform X1 [K11584]
  PPP2R5B (132525666): (RefSeq) serine/threonine-protein phosphatase 2A 56 kDa regulatory subunit beta isoform isoform X1 [K11584]
  PPP2R5C (132525691): (RefSeq) serine/threonine-protein phosphatase 2A 56 kDa regulatory subunit gamma isoform isoform X1 [K11584]
  PPP2R5D (132527345): (RefSeq) serine/threonine-protein phosphatase 2A 56 kDa regulatory subunit delta isoform isoform X1 [K11584]
  PIK3AP1 (132506906): phosphoinositide 3-kinase adapter protein 1 [K12230]
  NTF4 (132509136): neurotrophin 4 [K12457]
  NOS3 (132524458): nitric-oxide synthase, endothelial [K13242; EC 1.14.13.39]
  SGK1 (132530240): serum/glucocorticoid-regulated kinase 1 [K13302; EC 2.7.11.1]
  132530626: serum/glucocorticoid-regulated kinase 1 [K13302; EC 2.7.11.1]
  SGK3 (132507820): serum/glucocorticoid-regulated kinase 3 [K13304; EC 2.7.11.1]
  IGF2 (132525521): insulin-like growth factor 2 [K13769]
  IRS1 (132522040): insulin receptor substrate 1 [K16172]
  YWHAB (132504986): 14-3-3 protein beta/theta/zeta [K16197]
  YWHAZ (132507753): 14-3-3 protein beta/theta/zeta [K16197]
  132510818: 14-3-3 protein beta/theta/zeta [K16197]
  132529725: 14-3-3 protein beta/theta/zeta [K16197]
  YWHAQ (132531414): 14-3-3 protein beta/theta/zeta [K16197]
  YWHAH (132504278): (RefSeq) 14-3-3 protein eta isoform X1 [K16198]
  YWHAG (132504989): (RefSeq) 14-3-3 protein gamma [K16198]
  132523442: 14-3-3 protein eta [K16198]
  132528922: 14-3-3 protein gamma-like [K16198]
  RBL2 (132510475): retinoblastoma-like protein 2 [K16332]
  CRTC2 (132513603): CREB-regulated transcription coactivator 2 [K16333]
  THEM4 (132513869): acyl-coenzyme A thioesterase THEM4 [K16339; EC 3.1.2.2]
  PHLPP2 (132509876): (RefSeq) PH domain leucine-rich repeat-containing protein phosphatase 2 [K16340; EC 3.1.3.16]
  PHLPP1 (132532325): (RefSeq) PH domain leucine-rich repeat-containing protein phosphatase 1 isoform X1 [K16340; EC 3.1.3.16]
  BCL2L11 (132531347): Bcl-2-like protein 11 [K16341]
  TCL1B (132522765): T-cell leukemia/lymphoma 1B [K16836]
  THBS1 (132519056): thrombospondin 1 [K16857]
  VEGFB (132525687): vascular endothelial growth factor B [K16858]
  PGF (132512196): placenta growth factor [K16859]
  PDGFB (132528641): platelet-derived growth factor subunit B [K17386]
  FGF1 (132517173): fibroblast growth factor 1 [K18496]
  FGF2 (132520018): fibroblast growth factor 2 [K18497]
  COL2A1 (132529978): collagen type II alpha [K19719]
  PIK3CG (132524378): phosphatidylinositol-4,5-bisphosphate 3-kinase catalytic subunit gamma [K21289; EC 2.7.1.153]
  PIK3R6 (132510912): phosphoinositide-3-kinase regulatory subunit 5/6 [K21290]
  PIK3R5 (132511126): phosphoinositide-3-kinase regulatory subunit 5/6 [K21290]
  FGF23 (132530026): fibroblast growth factor 23 [K22428]
  FGF21 (132510315): fibroblast growth factor 21 [K22429]
  FGF19 (132526027): fibroblast growth factor 19 [K22603]
  PKN2 (132514646): serine/threonine-protein kinase N2 [K23691; EC 2.7.11.13]
  NRTN (132518727): neurturin [K25414]
  ARTN (132516236): artemin [K25415]
  PSPN (132518720): persephin [K25416]
